# Pentose phosphate pathway - Cupriavidus taiwanensis
KEGG pathway cti00030
Organism: Cupriavidus taiwanensis (Prokaryotes > Bacteria > Betaproteobacteria > Cupriavidus)
The steps and any description are KEGG's general ones. This genome's genes are matched to them by orthology.
Class: Metabolism > Carbohydrate metabolism

The pentose phosphate pathway is a process of glucose turnover that produces NADPH as reducing equivalents and pentoses as essential parts of nucleotides. There are two different phases in the pathway. One is irreversible oxidative phase in which glucose-6P is converted to ribulose-5P by oxidative decarboxylation, and NADPH is generated. The other is reversible non-oxidative phase in which phosphorylated sugars are interconverted to generate xylulose-5P, ribulose-5P, and ribose-5P. Phosphoribosyl pyrophosphate (PRPP) formed from ribose-5P is an activated compound used in the biosynthesis of histidine and purine/pyrimidine nucleotides. This pathway map also shows the Entner-Doudoroff pathway where 6-P-gluconate is dehydrated and then cleaved into pyruvate and glyceraldehyde-3P.

## Pentose phosphate pathway, non-oxidative phase, fructose-6P => ribose-5P (module M00007, complete in this genome)
1) D-Fructose 6-phosphate + D-Glyceraldehyde 3-phosphate <=> D-Erythrose 4-phosphate + D-Xylulose 5-phosphate (R01067, EC 2.2.1.1). Catalysed by transketolase: tktA (RALTA_A2621), cbbT (RALTA_B1694).
2) D-Erythrose 4-phosphate + D-Fructose 6-phosphate <=> Sedoheptulose 7-phosphate + D-Glyceraldehyde 3-phosphate. Sedoheptulose 7-phosphate + D-Glyceraldehyde 3-phosphate <=> D-Erythrose 4-phosphate + D-Fructose 6-phosphate (R08575, EC 2.2.1.2). Catalysed by transaldolase: tal (RALTA_A1891).
3) Sedoheptulose 7-phosphate + D-Glyceraldehyde 3-phosphate <=> D-Ribose 5-phosphate + D-Xylulose 5-phosphate (R01641, EC 2.2.1.1). Catalysed by transketolase: tktA, cbbT.
4) D-Xylulose 5-phosphate <=> D-Ribulose 5-phosphate. D-Ribulose 5-phosphate <=> D-Xylulose 5-phosphate (R01529, EC 5.1.3.1). Catalysed by ribulose-phosphate 3-epimerase: rpe (RALTA_A2769), cbbE (RALTA_B1697).
5) D-Ribulose 5-phosphate <=> D-Ribose 5-phosphate. D-Ribose 5-phosphate <=> D-Ribulose 5-phosphate (R01056, EC 5.3.1.6). Catalysed by ribose 5-phosphate isomerase A: rpiA (RALTA_A1890).

## Entner-Doudoroff pathway, glucose-6P => glyceraldehyde-3P + pyruvate (module M00008, complete in this genome)
1) beta-D-Glucose 6-phosphate => D-Glucono-1,5-lactone 6-phosphate. beta-D-Glucose 6-phosphate + NADP+ <=> D-Glucono-1,5-lactone 6-phosphate + NADPH + H+ (R02736, EC 1.1.1.363, 1.1.1.49). Catalysed by glucose-6-phosphate 1-dehydrogenase: zwf1 (RALTA_A0255), zwf2 (RALTA_B2296).
2) D-Glucono-1,5-lactone 6-phosphate => 6-Phospho-D-gluconate. D-Glucono-1,5-lactone 6-phosphate + H2O <=> 6-Phospho-D-gluconate (R02035, EC 3.1.1.31). Catalysed by 6-phosphogluconolactonase: pgl (RALTA_B2295).
3) 6-Phospho-D-gluconate => 2-Dehydro-3-deoxy-6-phospho-D-gluconate. 6-Phospho-D-gluconate <=> 2-Dehydro-3-deoxy-6-phospho-D-gluconate + H2O (R02036, EC 4.2.1.12). Catalysed by phosphogluconate dehydratase: edd (RALTA_A1158), edd (RALTA_B2297).
4) 2-Dehydro-3-deoxy-6-phospho-D-gluconate <=> D-Glyceraldehyde 3-phosphate + Pyruvate (R05605, EC 4.1.2.14). Catalysed by 2-dehydro-3-deoxyphosphogluconate aldolase / (4S)-4-hydroxy-2-oxoglutarate aldolase: eda (RALTA_B1124).

## Pentose phosphate pathway (Pentose phosphate cycle) (module M00004, partly present)
1) beta-D-Glucose 6-phosphate => D-Glucono-1,5-lactone 6-phosphate. Reaction R02736 (zwf1, zwf2), as in step 1 of module M00008. Alternatively: beta-D-Glucose 6-phosphate + NAD+ <=> D-Glucono-1,5-lactone 6-phosphate + NADH + H+ (R10907, EC 1.1.1.363). Catalysed by glucose-6-phosphate 1-dehydrogenase: zwf1, zwf2.
2) D-Glucono-1,5-lactone 6-phosphate => 6-Phospho-D-gluconate. Reaction R02035 (pgl), as in step 2 of module M00008.
3) 6-Phospho-D-gluconate => D-Ribulose 5-phosphate. Reaction R01528 or R10221. No gene is listed for this step.
4) D-Ribulose 5-phosphate <=> D-Xylulose 5-phosphate. Reaction R01529 (rpe, cbbE), as in step 4 of module M00007.
5) From the product of step 3: D-Ribulose 5-phosphate <=> D-Ribose 5-phosphate. Reaction R01056 (rpiA), as in step 5 of module M00007.
6) D-Ribose 5-phosphate + D-Xylulose 5-phosphate <=> Sedoheptulose 7-phosphate + D-Glyceraldehyde 3-phosphate. Reaction R01641 (tktA, cbbT), as in step 3 of module M00007.
7) Sedoheptulose 7-phosphate + D-Glyceraldehyde 3-phosphate <=> D-Erythrose 4-phosphate + D-Fructose 6-phosphate. Reaction R08575 (tal), as in step 2 of module M00007.
8) D-Erythrose 4-phosphate + D-Xylulose 5-phosphate <=> D-Fructose 6-phosphate + D-Glyceraldehyde 3-phosphate. Reaction R01067 (tktA, cbbT), as in step 1 of module M00007.
9) D-Fructose 6-phosphate <=> alpha-D-Glucose 6-phosphate. alpha-D-Glucose 6-phosphate <=> D-Fructose 6-phosphate (R13199, EC 5.3.1.9). Catalysed by glucose-6-phosphate isomerase: pgi (RALTA_A1441).
10) alpha-D-Glucose 6-phosphate <=> beta-D-Glucose 6-phosphate (R02739, EC 5.3.1.9). Catalysed by glucose-6-phosphate isomerase: pgi.

## Further reactions
- D-Fructose 1,6-bisphosphate <=> D-Glyceraldehyde 3-phosphate. D-Fructose 1,6-bisphosphate <=> Glycerone phosphate + D-Glyceraldehyde 3-phosphate (R01068, EC 4.1.2.13). Catalysed by fructose-bisphosphate aldolase, class I: RALTA_B0294; fructose-bisphosphate aldolase, class II: fbaA (RALTA_A0524), cbbA (RALTA_B1690).
- D-Ribose 5-phosphate <=> 5-Phospho-alpha-D-ribose 1-diphosphate. ATP + D-Ribose 5-phosphate <=> AMP + 5-Phospho-alpha-D-ribose 1-diphosphate (R01049, EC 2.7.6.1). Catalysed by ribose-phosphate pyrophosphokinase: prs (RALTA_A0317).
- 2-Dehydro-3-deoxy-D-gluconate => 2-Dehydro-3-deoxy-6-phospho-D-gluconate. ATP + 2-Dehydro-3-deoxy-D-gluconate <=> ADP + 2-Dehydro-3-deoxy-6-phospho-D-gluconate (R01541, EC 2.7.1.45). Catalysed by 2-dehydro-3-deoxygluconokinase: RALTA_A2842, kdgK (RALTA_B1123).
- D-Fructose 1,6-bisphosphate => D-Fructose 6-phosphate. D-Fructose 1,6-bisphosphate + H2O <=> D-Fructose 6-phosphate + Orthophosphate (R00762, EC 3.1.3.11). Catalysed by fructose-1,6-bisphosphatase I / sedoheptulose-1,7-bisphosphatase: cbbF (RALTA_B1696); fructose-1,6-bisphosphatase I: fbp (RALTA_A0983).
- alpha-D-Glucose 6-phosphate <=> beta-D-Fructose 6-phosphate (R02740, EC 5.3.1.9). Catalysed by glucose-6-phosphate isomerase: pgi.
- D-Gluconic acid => 6-Phospho-D-gluconate. ATP + D-Gluconic acid <=> ADP + 6-Phospho-D-gluconate (R01737, EC 2.7.1.12). Catalysed by gluconokinase: gntK (RALTA_A1159).
- D-Gluconic acid <=> 2-Keto-D-gluconic acid. D-Gluconic acid + NADP+ <=> 2-Keto-D-gluconic acid + NADPH + H+ (R01739, EC 1.1.1.215). Catalysed by glyoxylate/hydroxypyruvate/2-ketogluconate reductase: RALTA_A2089.
- D-Glycerate => 2-Phospho-D-glycerate. D-Glycerate + ATP <=> 2-Phospho-D-glycerate + ADP (R08572, EC 2.7.1.165). Catalysed by glycerate 2-kinase: ttuD2 (RALTA_A3055), ttuD2 (RALTA_B0888), ttuD3 (RALTA_A0434).
- D-Glucono-1,5-lactone => D-Gluconic acid. D-Glucono-1,5-lactone + H2O <=> D-Gluconic acid (R01519, EC 3.1.1.17). Catalysed by gluconolactonase: conserved hypothetical protein (RALTA_B1942).
- alpha-D-Ribose 1-phosphate <=> D-Ribose 5-phosphate (R01057, EC 5.4.2.2). Catalysed by phosphomannomutase / phosphoglucomutase: cpsG (RALTA_A2364).
- D-Glucose => D-Glucono-1,5-lactone. D-Glucose + Ubiquinone <=> D-Glucono-1,5-lactone + Ubiquinol (R06620, EC 1.1.5.2). Catalysed by quinoprotein glucose dehydrogenase: gdhB (RALTA_B0438).
- D-Ribose 1,5-bisphosphate => 5-Phospho-alpha-D-ribose 1-diphosphate. D-Ribose 1,5-bisphosphate + ATP <=> 5-Phospho-alpha-D-ribose 1-diphosphate + ADP (R06836, EC 2.7.4.23). Catalysed by ribose 1,5-bisphosphokinase: phnN (RALTA_B1194).

## Modules complete in this genome
- PRPP biosynthesis, ribose-5P => PRPP (M00005)
- Pentose phosphate pathway, non-oxidative phase, fructose-6P => ribose-5P (M00007)
- Entner-Doudoroff pathway, glucose-6P => glyceraldehyde-3P + pyruvate (M00008)
